L-arginine biosynthesis in Aspergillus chevalieri

Class: Amino-acid biosynthesis. Proteins placed by automatic annotation (unreviewed entries).

Sub-pathway: L-arginine from L-ornithine and carbamoyl phosphate
Step 3 of 3: argininosuccinate lyase (EC 4.3.2.1). Genes: ARG4 (ACHE_70245A, A0A7R7VV82)
  2-(N(omega)-L-arginino)succinate = fumarate + L-arginine [RHEA:24020]

Sub-pathway: N(2)-acetyl-L-ornithine from L-glutamate
Step 1 of 4: amino-acid N-acetyltransferase (EC 2.3.1.1). Genes: ARG2 (ACHE_40666A, A0A7R7VP42)
  L-glutamate + acetyl-CoA = N-acetyl-L-glutamate + CoA + H(+) [RHEA:24292]
Step 1 of 4: amino-acid N-acetyltransferase (EC 2.3.1.1); glutamate N-acetyltransferase (EC 2.3.1.35). Genes: ACHE_21372S (A0A7R7VL65)
  L-glutamate + acetyl-CoA = N-acetyl-L-glutamate + CoA + H(+) [RHEA:24292]
  N(2)-acetyl-L-ornithine + L-glutamate = N-acetyl-L-glutamate + L-ornithine [RHEA:15349]

Not placed at a step:
Other members. Genes: ARG8 (ACHE_40851A, A0A7R7VP75), ARG6 (ACHE_50884S, A0A7R7VS46), ARG1 (ACHE_80483S, A0A7R7ZS70)
